Glutamine biosynthesis in Nodularia spumigena UHCC 0039

Genome GCF_003054475.1 (Cyanobacteriota); 5 of 6 orthologous groups present.

- GdhA, Glutamate dehydrogenase (COG0334; EC 1.4.1.2;EC 1.4.1.4): BMF81_RS16750 (WP_006194687.1, 429 aa), BMF81_RS16870 (WP_107806633.1, 353 aa)
- GlnA, Glutamine synthetase (COG0174; EC 6.3.1.2): BMF81_RS03935 (WP_006197273.1, 471 aa)
- GltB1, Glutamate synthase domain 1 (COG0067; EC 1.4.1.13): BMF81_RS10300 (WP_107806288.1, 1567 aa)
- GltB2, Glutamate synthase domain 2 (COG0069; EC 1.4.1.13): BMF81_RS10300 (WP_107806288.1, 1567 aa)
- GltB3, Glutamate synthase domain 3 (COG0070; EC 1.4.1.13): BMF81_RS10300 (WP_107806288.1, 1567 aa)
Not found in this genome: GltD (COG0493)
